A KEGG organism pathway
Organism: Varunaivibrio sulfuroxidans (Prokaryotes > Bacteria > Alphaproteobacteria > Varunaivibrio)
Projected from a reference pathway through KEGG orthologs, so not all of it need apply to this organism.

Reactions:
  2,5-Dichloro-carboxymethylenebut-2-en-4-olide => 2,5-Dichloro-4-oxohex-2-enedioate. 2,5-Dichloro-carboxymethylenebut-2-en-4-olide + H2O <=> 2,5-Dichloro-4-oxohex-2-enedioate (R06835, EC 3.1.1.45). Catalysed by carboxymethylenebutenolidase: P3M64_06360.
  Chloroacetic acid => Glycolate. Chloroacetic acid + H2O <=> Glycolate + Hydrochloric acid (R05287, EC 3.8.1.2). Catalysed by 2-haloacid dehalogenase: P3M64_02945.
  cis-2-Chloro-4-carboxymethylenebut-2-en-1,4-olide => 2-Chloromaleylacetate. cis-2-Chloro-4-carboxymethylenebut-2-en-1,4-olide + H2O <=> 2-Chloromaleylacetate (R05511, EC 3.1.1.45). Catalysed by carboxymethylenebutenolidase: P3M64_06360.
  trans-4-Carboxymethylenebut-2-en-4-olide => 2-Maleylacetate. trans-4-Carboxymethylenebut-2-en-4-olide + H2O <=> 2-Maleylacetate (R06838, EC 3.1.1.45). Catalysed by carboxymethylenebutenolidase: P3M64_06360.
  cis-4-Carboxymethylenebut-2-en-4-olide => 2-Maleylacetate. cis-4-Carboxymethylenebut-2-en-4-olide + H2O <=> 2-Maleylacetate (R03893, EC 3.1.1.45). Catalysed by carboxymethylenebutenolidase: P3M64_06360.
  Protoanemonin => cis-Acetylacrylate. Protoanemonin + H2O <=> cis-Acetylacrylate (R05510, EC 3.1.1.45). Catalysed by carboxymethylenebutenolidase: P3M64_06360.
  2,3,5-Trichlorodienelactone => 2,3,5-Trichloromaleylacetate. 2,3,5-Trichlorodienelactone + H2O <=> 2,3,5-Trichloromaleylacetate (R09136, EC 3.1.1.45). Catalysed by carboxymethylenebutenolidase: P3M64_06360.

The pathway described above: Chlorocyclohexane and chlorobenzene degradation - Varunaivibrio sulfuroxidans
KEGG pathway vsu00361
Class: Metabolism > Xenobiotics biodegradation and metabolism
